Organism: Lactobacillus kimbladii. Proteins placed by automatic annotation (unreviewed entries).

Sub-pathway: 5-phospho-alpha-D-ribose 1-diphosphate from D-ribose 5-phosphate (route I)
Step 1 of 1: ribose-phosphate diphosphokinase (EC 2.7.6.1). Genes: prs2 (JF75_15600, A0A0F4LIG7)
  D-ribose 5-phosphate + ATP = 5-phospho-alpha-D-ribose 1-diphosphate + AMP + H(+) [RHEA:15609]

Pathway: 5-phospho-alpha-D-ribose 1-diphosphate biosynthesis (metabolic intermediate biosynthesis) in Lactobacillus kimbladii.
